Homocysteine biosynthesis

Organism: Vitis vinifera
Source: Plant Reactome R-VVN-1119450; GO: obsolete homocysteine biosynthetic process (GO:0071268)

Inferred computationally, by protein orthology, from the curated rice pathway; names of forms and residue numbers follow that pathway's proteins.

Parent pathway: Amino acid biosynthesis

Steps:

Step 1. Homoserine O-acetyltransferase
Inputs: homoserine + Ac-CoA
Outputs: O-acetyl-L-homoserine + CoA-SH
Compartment: cytosol
Enzyme or catalyst: Homologues of hydrolase (LOC_OS02G47780.1), homoserine O-acetyltransferase activity (EC 2.3.1.31)
Where:
  homoserine = L-homoserine
  Ac-CoA = acetyl-CoA(4-)
  CoA-SH = coenzyme A(4-)
  Homologues of hydrolase (LOC_OS02G47780.1) = any of Vitvi04g01300, Vitvi03g00321

Members (2): Vitvi03g00321, Vitvi04g01300